Pathway: Malaria - Pongo pygmaeus (Bornean orangutan)
KEGG pathway ppyg05144
Organism: Pongo pygmaeus (Bornean orangutan) (Eukaryotes > Animals > Mammals > Primates)
Genes are placed on KEGG's reference pathway by orthology. The organism may not use every step.
Class: Human Diseases > Infectious disease: parasitic

## Interactions and regulation (reference wiring, genes placed by orthology)
  129034177 [TLR9] activates MYD88.
  TLR2/TLR4 activates MYD88.
  HGF activates MET.
  ITGAL/ITGB2 binds ICAM1.
  CD40LG binds CD40.

## Genes
  TNF (129038427): (RefSeq) tumor necrosis factor isoform X1 [K03156]
  CD40 (129021946): tumor necrosis factor receptor superfamily member 5 [K03160]
  CD40LG (129024945): (RefSeq) CD40 ligand [K03161]
  CR1 (129035459): complement component (3b/4b) receptor 1 [K04011]
  IL1B (129030333): (RefSeq) interleukin-1 beta [K04519]
  LRP1 (129009645): low-density lipoprotein receptor-related protein 1 (alpha-2-macroglobulin receptor) [K04550]
  THBS3 (129018051): thrombospondin 2/3/4/5 [K04659]
  COMP (129020530): thrombospondin 2/3/4/5 [K04659]
  THBS4 (129037360): thrombospondin 2/3/4/5 [K04659]
  THBS2 (129038731): thrombospondin 2/3/4/5 [K04659]
  IFNG (129010659): (RefSeq) interferon gamma [K04687]
  MYD88 (129032803): myeloid differentiation primary response protein MyD88 [K04729]
  MET (129040721): (RefSeq) hepatocyte growth factor receptor isoform X1 [K05099; EC 2.7.10.1]
  IL6 (129040398): (RefSeq) interleukin-6 isoform X1 [K05405]
  IL12A (129033150): (RefSeq) interleukin-12 subunit alpha [K05406]
  CSF3 (129017231): (RefSeq) granulocyte colony-stimulating factor [K05423]
  IL10 (129032072): (RefSeq) interleukin-10 [K05443]
  HGF (129041077): (RefSeq) hepatocyte growth factor isoform X1 [K05460]
  IL18 (129008260): (RefSeq) interleukin-18 isoform X1 [K05482]
  ITGAL (129015314): integrin alpha L [K05718]
  SDC1 (129030533): syndecan 1 [K06257]
  CD36 (129040361): CD36 antigen [K06259]
  ITGB2 (129022408): integrin beta 2 [K06464]
  PECAM1 (129017964): (RefSeq) platelet endothelial cell adhesion molecule isoform X1 [K06471]
  ICAM1 (129020290): (RefSeq) intercellular adhesion molecule 1 [K06490]
  SELE (129040658): (RefSeq) E-selectin [K06494]
  SELP (129040697): (RefSeq) P-selectin isoform X1 [K06496]
  CD81 (129007539): CD81 antigen [K06508]
  VCAM1 (129029999): (RefSeq) vascular cell adhesion protein 1 [K06527]
  KLRB1 (129009827): (RefSeq) killer cell lectin-like receptor subfamily B member 1 [K06543]
  ACKR1 (129038649): atypical chemokine receptor 1 [K06574]
  GYPA (129035550): glycophorin A [K06575]
  GYPC (129031197): glycophorin C [K06576]
  KLRK1 (129010155): (RefSeq) NKG2-D type II integral membrane protein [K06728]
  129035087: interleukin-8-like [K10030]
  CXCL8 (129035726): (RefSeq) interleukin-8 [K10030]
  TLR2 (129035412): toll-like receptor 2 [K10159]
  TLR4 (129044357): toll-like receptor 4 [K10160]
  129034177: toll-like receptor 9 [K10161]
  129040062: T-cell receptor beta chain V region [K10785]
  129041607: T-cell receptor beta chain V region [K10785]
  129041621: T-cell receptor beta chain V region [K10785]
  129041626: T-cell receptor beta chain V region [K10785]
  TGFB1 (129021011): (RefSeq) transforming growth factor beta-1 proprotein isoform X2 [K13375]
  TGFB2 (129007599): (RefSeq) transforming growth factor beta-2 proprotein isoform X2 [K13376]
  TGFB3 (129012456): (RefSeq) transforming growth factor beta-3 proprotein isoform X1 [K13377]
  129015393: hemoglobin subunit alpha [K13822]
  129015394: hemoglobin subunit alpha [K13822]
  HBB (129008516): hemoglobin subunit beta [K13823]
  CCL2 (129018027): C-C motif chemokine 2 isoform X1 [K14624]
  THBS1 (129013959): thrombospondin 1 [K16857]
  MAGOHB (129010301): (RefSeq) protein mago nashi homolog 2 isoform X1 [K23459]
